Oxidative phosphorylation in Cocleimonas flava

Class: Energy metabolism. Proteins placed by automatic annotation (unreviewed entries).

Member: cytochrome-c oxidase (EC 7.1.1.9). Genes: EV695_2447 (A0A4R1EUZ2), EV695_1506 (A0A4V2P8T7)
  4 Fe(II)-[cytochrome c] + O2 + 8 H(+)(in) = 4 Fe(III)-[cytochrome c] + 2 H2O + 4 H(+)(out) [RHEA:11436]
Other members. Genes: EV695_1503 (A0A4R1F367)
